One subsystem of EMBL GEMs Acinetobacter apis ANC 5114, a genome-scale metabolic model of Acinetobacter apis ANC 5114: 12 reactions and 12 genes.
The model file names no subsystems; reactions are grouped by the subsystem or pathway that their identifiers have in BiGG, VMH, KEGG or MetaCyc, so a group may be only a fragment of its pathway.

reaction | equation | compartment | EC | gene rule | PMID
Aspartate-semialdehyde dehydrogenase | L-Aspartate 4-semialdehyde + NADP+ + Phosphate <=> 4-Phospho-L-aspartate + H+ + NADPH | cytosol | 1.2.1.11 | WP_088823476.1 | -
Aspartate kinase | L-Aspartate + ATP <=> 4-Phospho-L-aspartate + ADP | cytosol | 2.7.2.4 | WP_088822876.1 | -
L-allo-threonine dehydrogenase | L-Allo-threonine + NADP+ <=> L-2-Amino-3-oxobutanoate + H+ + NADPH | cytosol | 1.1.1.381 | - | -
Dihydrodipicolinate synthase | L-Aspartate 4-semialdehyde + Pyruvate => 2,3-Dihydrodipicolinate + H+ + 2 H2O | cytosol | - | WP_088823676.1 | -
Dihydrodipicolinate reductase (NADPH) | 2,3-Dihydrodipicolinate + H+ + NADPH => NADP+ + 2,3,4,5-Tetrahydrodipicolinate | cytosol | 1.3.1.26 | WP_088823692.1 | -
Tetrahydrodipicolinate succinylase | H2O + Succinyl-CoA + 2,3,4,5-Tetrahydrodipicolinate => CoA + N-Succinyl-2-L-amino-6-oxoheptanedioate | cytosol | 2.3.1.117 | WP_088823097.1 | -
Succinyldiaminopimelate transaminase | 2-Oxoglutarate + N-Succinyl-LL-2,6-diaminoheptanedioate <=> L-Glutamate + N-Succinyl-2-L-amino-6-oxoheptanedioate | cytosol | 2.6.1.17 | WP_088822697.1 or WP_088824097.1 | -
Homoserine kinase | ATP + L-Homoserine => ADP + H+ + O-Phospho-L-homoserine | cytosol | 2.7.1.39 | WP_088823770.1 | -
Threonine synthase | H2O + O-Phospho-L-homoserine => Phosphate + L-Threonine | cytosol | 4.2.3.1 | WP_088824212.1 | -
Succinyl-diaminopimelate desuccinylase | H2O + N-Succinyl-LL-2,6-diaminoheptanedioate => LL-2,6-Diaminoheptanedioate + Succinate | cytosol | 3.5.1.18 | WP_088823184.1 | -
Diaminopimelate epimerase | LL-2,6-Diaminoheptanedioate <=> Meso-2,6-Diaminoheptanedioate | cytosol | 5.1.1.7 | WP_088822912.1 | -
Diaminopimelate decarboxylase | Meso-2,6-Diaminoheptanedioate + H+ => CO2 + L-Lysine | cytosol | 4.1.1.20 | WP_088822913.1 | -

Genes: WP_088823476.1, WP_088822876.1, WP_088822913.1, WP_088822912.1, WP_088823692.1, WP_088823676.1, WP_088823770.1, WP_088823184.1, WP_088822697.1, WP_088824097.1, WP_088823097.1, WP_088824212.1

Subsystem: Threonine and Lysine Metabolism